# Cell cycle organisation > mitosis and meiosis > chromatin condensation > condensin II complex

Organism: Fragaria vesca
Source: MapMan bin assignment (PLAZA 5.0)

Cell cycle organisation > mitosis and meiosis > chromatin condensation > condensin II complex > component CAP-D2B (1):
FvH4_4g18310

Cell cycle organisation > mitosis and meiosis > chromatin condensation > condensin II complex > component CAP-G2 (1):
- FvH4_6g31560

Cell cycle organisation > mitosis and meiosis > chromatin condensation > condensin II complex > component CAP-H2 (1):
FvH4_4g18640

Identifier: 13.3.1.3
Parent bin: Cell cycle organisation > mitosis and meiosis > chromatin condensation
Child terms with annotated genes: Cell cycle organisation > mitosis and meiosis > chromatin condensation > condensin II complex > component CAP-D2B (1); Cell cycle organisation > mitosis and meiosis > chromatin condensation > condensin II complex > component CAP-G2 (1); Cell cycle organisation > mitosis and meiosis > chromatin condensation > condensin II complex > component CAP-H2 (1)
